CDP-diacylglycerol biosynthesis in Cecembia rubra

Class: Phospholipid metabolism. Proteins placed by automatic annotation (unreviewed entries).

Sub-pathway: CDP-diacylglycerol from sn-glycerol 3-phosphate
Step 3 of 3: phosphatidate cytidylyltransferase (EC 2.7.7.41). Genes: CLV48_108173 (A0A2P8E0R5)
  a 1,2-diacyl-sn-glycero-3-phosphate + CTP + H(+) = a CDP-1,2-diacyl-sn-glycerol + diphosphate [RHEA:16229]
